A KEGG organism pathway
Organism: Carassius auratus (goldfish) (Eukaryotes > Animals > Fishes > Cypriniformes)
The steps and any description are KEGG's general ones. This genome's genes are matched to them by orthology.

Reaction sequence 1
1. Glycine => 5-Aminolevulinate. Succinyl-CoA + Glycine <=> 5-Aminolevulinate + CoA + CO2 (R00830, EC 2.3.1.37). Catalysed by 5-aminolevulinate synthase: 113054922, alas1 (113068167), 113069946, 113100310, 113107212.
2. 5-Aminolevulinate => Porphobilinogen. 2 5-Aminolevulinate <=> Porphobilinogen + 2 H2O (R00036, EC 4.2.1.24). Catalysed by porphobilinogen synthase: 113049858, alad (113083536).
3. Porphobilinogen => Hydroxymethylbilane. 4 Porphobilinogen + H2O <=> Hydroxymethylbilane + 4 Ammonia (R00084, EC 2.5.1.61). Catalysed by hydroxymethylbilane synthase: hmbsa (113049457), 113058444, hmbsb (113115069).
4. Hydroxymethylbilane => Uroporphyrinogen III. Hydroxymethylbilane <=> Uroporphyrinogen III + H2O (R03165, EC 4.2.1.75). Catalysed by uroporphyrinogen-III synthase: uros (113111445).
5. Uroporphyrinogen III => Coproporphyrinogen III. Uroporphyrinogen III <=> Coproporphyrinogen III + 4 CO2 (R03197, EC 4.1.1.37). Catalysed by uroporphyrinogen decarboxylase: 113045562, 113117503.
6. Coproporphyrinogen III => Protoporphyrinogen IX. Coproporphyrinogen III + Oxygen <=> Protoporphyrinogen IX + 2 CO2 + 2 H2O (R03220, EC 1.3.3.3). Catalysed by coproporphyrinogen III oxidase: 113069884, 113107972.
7. Protoporphyrinogen IX => Protoporphyrin. Protoporphyrinogen IX + 3 Oxygen <=> Protoporphyrin + 3 Hydrogen peroxide (R03222, EC 1.3.3.4). Catalysed by protoporphyrinogen/coproporphyrinogen III oxidase: 113059539.
8. Protoporphyrin => Heme. Protoporphyrin + Fe2+ <=> Heme + 2 H+ (R00310, EC 4.98.1.1). Catalysed by protoporphyrin/coproporphyrin ferrochelatase: fech (113039077).

Reaction sequence 2 (genes listed for only part of it)
1. L-Glutamyl-tRNA(Glu) => (S)-4-Amino-5-oxopentanoate. Reaction R04109. No gene is listed for this step.
2. (S)-4-Amino-5-oxopentanoate => 5-Aminolevulinate. Reaction R02272. No gene is listed for this step.
3. 5-Aminolevulinate => Porphobilinogen. Reaction R00036 (113049858, alad), as in step 2 of reaction sequence 1.
4. Porphobilinogen => Hydroxymethylbilane. Reaction R00084 (hmbsa, 113058444, hmbsb), as in step 3 of reaction sequence 1.
5. Hydroxymethylbilane => Uroporphyrinogen III. Reaction R03165 (uros), as in step 4 of reaction sequence 1.
6. Uroporphyrinogen III => Coproporphyrinogen III. Reaction R03197 (113045562, 113117503), as in step 5 of reaction sequence 1.
7. Coproporphyrinogen III => Coproporphyrin III. Coproporphyrinogen III + 3 Oxygen <=> Coproporphyrin III + 3 Hydrogen peroxide (R04178, EC 1.3.3.15). Catalysed by protoporphyrinogen/coproporphyrinogen III oxidase: 113059539.
8. Coproporphyrin III => Fe-coproporphyrin III. Fe-coproporphyrin III + 2 H+ <=> Coproporphyrin III + Fe2+ (R11329, EC 4.99.1.9). Catalysed by protoporphyrin/coproporphyrin ferrochelatase: fech.
9. Fe-coproporphyrin III => Heme. Reaction R11522. No gene is listed for this step.

Further reactions
* L-Glutamate => L-Glutamyl-tRNA(Glu). tRNA(Glu) + L-Glutamate + ATP <=> L-Glutamyl-tRNA(Glu) + Diphosphate + AMP (R05578, EC 6.1.1.17). Catalysed by glutamyl-tRNA synthetase: ears2 (113074236); bifunctional glutamyl/prolyl-tRNA synthetase: eprs1 (113117331).
* Cob(II)yrinate a,c diamide => Adenosyl cobyrinate a,c diamide. 2 ATP + 2 Cob(II)yrinate a,c diamide + [Reduced NADPH---hemoprotein reductase] <=> 2 Triphosphate + 2 Adenosyl cobyrinate a,c diamide + [Oxidized NADPH---hemoprotein reductase] (R12184, EC 2.5.1.17). Catalysed by cob(I)alamin adenosyltransferase: mmab (113096078).
* Cob(I)yrinate a,c diamide => Adenosyl cobyrinate a,c diamide. Cob(I)yrinate a,c diamide + ATP <=> Adenosyl cobyrinate a,c diamide + Triphosphate (R05220, EC 2.5.1.17). Catalysed by cob(I)alamin adenosyltransferase: mmab.
* Uroporphyrinogen I => Coproporphyrinogen I. Uroporphyrinogen I <=> Coproporphyrinogen I + 4 CO2 (R04972, EC 4.1.1.37). Catalysed by uroporphyrinogen decarboxylase: 113045562, 113117503.
* Heme <=> Biliverdin + Fe2+. Heme + 3 [Reduced NADPH---hemoprotein reductase] + 3 Oxygen <=> Biliverdin + CO + Fe2+ + 3 [Oxidized NADPH---hemoprotein reductase] + 3 H2O (R00311, EC 1.14.14.18). Catalysed by heme oxygenase 1: hmox1a (113046688), 113051898, hmox1b (113095140); heme oxygenase 2: hmox2a (113039962), 113051676, 113067443, 113067737.
* Fe2+ => Fe3+. Oxygen + 4 Fe2+ + 4 H+ <=> 4 Fe3+ + 2 H2O (R00078, EC 1.16.3.1). Catalysed by ferritin heavy chain: 113042180, 113042865, 113042942, 113045900, 113045904, 113047212, 113047213, 113047214, 113047215, 113047216, 113047217, 113047218, 113047219, 113047220, 113047221, 113047222, 113047393, 113047397, fth1a (113051955), 113066124, 113105670; ceruloplasmin: cp (113039725); hephaestin: hephl1a (113058216), 113109477, 113109479, hephl1 (113115414); frataxin: fxn (113071758), 113106972, 113107155.
* Biliverdin => Bilirubin. Bilirubin + NAD+ <=> Biliverdin + NADH + H+ (R02391, EC 1.3.1.24). Catalysed by biliverdin reductase: 113045342, 113113305; biliverdin reductase / flavin reductase: 113061728, 113082608, 113118645.
* Bilirubin => Bilirubin beta-diglucuronide. 2 UDP-glucuronate + Bilirubin <=> 2 UDP + Bilirubin beta-diglucuronide (R02389, EC 2.4.1.17). Catalysed by glucuronosyltransferase: 113043471, 113044516, 113044518, ugt5g1 (113052163), 113053498, ugt5g2 (113054196), 113055297, 113061393, 113061860, 113067952, 113067953, 113069010, 113077619, 113079117, 113080231, 113084829, 113084868, 113094264, 113094984, 113105871, 113108766, ugt5d1 (113109851), 113111066.
* Bilirubin beta-diglucuronide => D-Urobilinogen. Bilirubin beta-diglucuronide + 2 H2O + 3 Reduced acceptor <=> D-Urobilinogen + 2 D-Glucuronate + 3 Acceptor (R04979, EC 3.2.1.31). Catalysed by beta-glucuronidase: gusb (113068057), 113070710, 113070767.
* Biliverdin => Bilirubin. Bilirubin + NADP+ <=> Biliverdin + NADPH + H+ (R02393, EC 1.3.1.24). Catalysed by biliverdin reductase: 113045342, 113113305; biliverdin reductase / flavin reductase: 113061728, 113082608, 113118645.
* Heme => Cytochrome c. Cytochrome c <=> Apocytochrome c + Heme (R02480, EC 4.4.1.17). Catalysed by cytochrome c heme-lyase: 113042560, hccsa.1 (113045499), 113080166, 113093825.
* Heme => Heme O. Heme + H2O + trans,trans-Farnesyl diphosphate <=> Heme O + Diphosphate (R07411, EC 2.5.1.141). Catalysed by heme o synthase: 113078282, 113082399, 113104720, 113111667.
* Heme O => Heme A. Heme O + H2O + 2 Acceptor <=> Heme A + 2 Reduced acceptor (R07412, EC 1.17.99.9). Catalysed by heme a synthase: cox15 (113057441).
* Cob(I)alamin => Cobamide coenzyme. ATP + Cob(I)alamin <=> Triphosphate + Cobamide coenzyme (R01492, EC 2.5.1.17). Catalysed by cob(I)alamin adenosyltransferase: mmab.
* Cobinamide => Adenosyl cobinamide. ATP + Cobinamide <=> Triphosphate + Adenosyl cobinamide (R07268, EC 2.5.1.17). Catalysed by cob(I)alamin adenosyltransferase: mmab.

Name of this pathway: Porphyrin metabolism - Carassius auratus (goldfish)
KEGG pathway caua00860
Class: Metabolism > Metabolism of cofactors and vitamins

Porphyrins are a group of chemical compounds with the backbone ring structure consisting of four linked pyrrole units. Metal complexes of porphyrins, as well as those of corrinoids with the one-carbon shorter ring structure, play important biological roles. They include iron-containing heme, magnesium-containing chlorophyll, nickel-containing coenzyme F430 and cobalt-containing cobamide (such as vitamin B12 coenzyme) as shown in this map.

Modules complete in this genome
* Heme biosynthesis, animals and fungi, glycine => heme (M00868)
